MapMan bin: Multi-process regulation > phosphatidylinositol and inositol phosphate system > biosynthesis > phosphatidylinositol kinase activities > phosphatidylinositol 4-kinase activities
Species: Ceratophyllum demersum
Database: MapMan bin assignment (PLAZA 5.0)
Identifier: 27.5.1.4.2
Parent bin: Multi-process regulation > phosphatidylinositol and inositol phosphate system > biosynthesis > phosphatidylinositol kinase activities
Child terms with annotated genes: Multi-process regulation > phosphatidylinositol and inositol phosphate system > biosynthesis > phosphatidylinositol kinase activities > phosphatidylinositol 4-kinase activities > phosphatidylinositol 4-kinase (PI4K-alpha) (1); Multi-process regulation > phosphatidylinositol and inositol phosphate system > biosynthesis > phosphatidylinositol kinase activities > phosphatidylinositol 4-kinase activities > phosphatidylinositol 4-kinase (PI4K-beta) (1); Multi-process regulation > phosphatidylinositol and inositol phosphate system > biosynthesis > phosphatidylinositol kinase activities > phosphatidylinositol 4-kinase activities > phosphatidylinositol 4-kinase (PI4K-gamma) (9)

Multi-process regulation > phosphatidylinositol and inositol phosphate system > biosynthesis > phosphatidylinositol kinase activities > phosphatidylinositol 4-kinase activities > phosphatidylinositol 4-kinase (PI4K-alpha) (1):
- CDE04G3709

Multi-process regulation > phosphatidylinositol and inositol phosphate system > biosynthesis > phosphatidylinositol kinase activities > phosphatidylinositol 4-kinase activities > phosphatidylinositol 4-kinase (PI4K-beta) (1):
CDE06G1971

Multi-process regulation > phosphatidylinositol and inositol phosphate system > biosynthesis > phosphatidylinositol kinase activities > phosphatidylinositol 4-kinase activities > phosphatidylinositol 4-kinase (PI4K-gamma) (9):
- CDE09G1327
- CDE02G3976
- CDE05G3648
- CDE10G1239
- CDE02G2674
- CDE04G1727
- CDE08G0980
- CDE10G0430
- CDE02G0153
